Folate transport and metabolism - Mycoplasmopsis gallinacea
KEGG pathway mgb04981
Organism: Mycoplasmopsis gallinacea (Prokaryotes > Bacteria > Mycoplasmatota > Mycoplasmopsis)
Projected from a reference pathway through KEGG orthologs, so not all of it need apply to this organism.
Only part of this genome's gene assignments is listed here.
Class: Organismal Systems > Digestive system

Genes
  glyA (VO56_00990): glycine hydroxymethyltransferase [K00600; EC 2.1.2.1]
